Methanogenesis from methylamine in Thermofilum adornatum

Class: One-carbon metabolism. Proteins placed by automatic annotation (unreviewed entries).

Member: [methylamine--corrinoid protein] Co-methyltransferase (EC 2.1.1.248). Genes: N186_07205 (S5ZWZ5)
  Co(I)-[methylamine-specific corrinoid protein] + methylamine + H(+) = methyl-Co(III)-[methylamine-specific corrinoid protein] + NH4(+) [RHEA:26059]
